A KEGG organism pathway
Organism: Eptesicus fuscus (big brown bat) (Eukaryotes > Animals > Mammals > Chiroptera)
The steps and any description are KEGG's general ones. This genome's genes are matched to them by orthology.

Reaction sequence 1:
(1) (25S)-3alpha,7alpha,12alpha-Trihydroxy-5beta-cholestan-26-oyl-CoA => (24E)-3alpha,7alpha,12alpha-Trihydroxy-5beta-cholest-24-enoyl-CoA. (25S)-3alpha,7alpha,12alpha-Trihydroxy-5beta-cholestan-26-oyl-CoA + Acceptor <=> (24E)-3alpha,7alpha,12alpha-Trihydroxy-5beta-cholest-24-enoyl-CoA + Reduced acceptor (R08735, EC 1.17.99.3). Catalysed by 3alpha,7alpha,12alpha-trihydroxy-5beta-cholestanoyl-CoA 24-hydroxylase: ACOX2 (103290449).
(2) (24E)-3alpha,7alpha,12alpha-Trihydroxy-5beta-cholest-24-enoyl-CoA => (24R,25R)-3alpha,7alpha,12alpha,24-Tetrahydroxy-5beta-cholestanoyl-CoA. (24R,25R)-3alpha,7alpha,12alpha,24-Tetrahydroxy-5beta-cholestanoyl-CoA <=> (24E)-3alpha,7alpha,12alpha-Trihydroxy-5beta-cholest-24-enoyl-CoA + H2O (R04813, EC 4.2.1.107). Catalysed by (3R)-3-hydroxyacyl-CoA dehydrogenase / 3a,7a,12a-trihydroxy-5b-cholest-24-enoyl-CoA hydratase / enoyl-CoA hydratase 2: HSD17B4 (103288694).
(3) (24R,25R)-3alpha,7alpha,12alpha,24-Tetrahydroxy-5beta-cholestanoyl-CoA => 3alpha,7alpha,12alpha-Trihydroxy-5beta-24-oxocholestanoyl-CoA. (24R,25R)-3alpha,7alpha,12alpha,24-Tetrahydroxy-5beta-cholestanoyl-CoA + NAD+ <=> 3alpha,7alpha,12alpha-Trihydroxy-5beta-24-oxocholestanoyl-CoA + NADH + H+ (R04812, EC 1.1.1.-). Catalysed by (3R)-3-hydroxyacyl-CoA dehydrogenase / 3a,7a,12a-trihydroxy-5b-cholest-24-enoyl-CoA hydratase / enoyl-CoA hydratase 2: HSD17B4.
(4) 3alpha,7alpha,12alpha-Trihydroxy-5beta-24-oxocholestanoyl-CoA => Choloyl-CoA. Propanoyl-CoA + Choloyl-CoA <=> CoA + 3alpha,7alpha,12alpha-Trihydroxy-5beta-24-oxocholestanoyl-CoA (R03719, EC 2.3.1.176). Catalysed by sterol carrier protein 2: SCP2 (103284013).
(5) New starting compound: (25S)-3alpha,7alpha-Dihydroxy-5beta-cholestanoyl-CoA => (24E)-3alpha,7alpha-Dihydroxy-5beta-cholest-24-enoyl-CoA. (25S)-3alpha,7alpha-Dihydroxy-5beta-cholestanoyl-CoA + Acceptor <=> (24E)-3alpha,7alpha-Dihydroxy-5beta-cholest-24-enoyl-CoA + Reduced acceptor (R08740, EC 1.17.99.3). Catalysed by 3alpha,7alpha,12alpha-trihydroxy-5beta-cholestanoyl-CoA 24-hydroxylase: ACOX2.
(6) (24E)-3alpha,7alpha-Dihydroxy-5beta-cholest-24-enoyl-CoA => (24R,25R)-3alpha,7alpha,24-Trihydroxy-5beta-cholestanoyl-CoA. (24E)-3alpha,7alpha-Dihydroxy-5beta-cholest-24-enoyl-CoA + H2O <=> (24R,25R)-3alpha,7alpha,24-Trihydroxy-5beta-cholestanoyl-CoA (R04809, EC 4.2.1.107). Catalysed by (3R)-3-hydroxyacyl-CoA dehydrogenase / 3a,7a,12a-trihydroxy-5b-cholest-24-enoyl-CoA hydratase / enoyl-CoA hydratase 2: HSD17B4.
(7) (24R,25R)-3alpha,7alpha,24-Trihydroxy-5beta-cholestanoyl-CoA => 3alpha,7alpha-Dihydroxy-5beta-24-oxocholestanoyl-CoA. (24R,25R)-3alpha,7alpha,24-Trihydroxy-5beta-cholestanoyl-CoA + NAD+ <=> 3alpha,7alpha-Dihydroxy-5beta-24-oxocholestanoyl-CoA + NADH + H+ (R04810, EC 1.1.1.-). Catalysed by (3R)-3-hydroxyacyl-CoA dehydrogenase / 3a,7a,12a-trihydroxy-5b-cholest-24-enoyl-CoA hydratase / enoyl-CoA hydratase 2: HSD17B4.
(8) 3alpha,7alpha-Dihydroxy-5beta-24-oxocholestanoyl-CoA => Chenodeoxycholoyl-CoA. Propanoyl-CoA + Chenodeoxycholoyl-CoA <=> CoA + 3alpha,7alpha-Dihydroxy-5beta-24-oxocholestanoyl-CoA (R04811, EC 2.3.1.176). Catalysed by sterol carrier protein 2: SCP2.

Reaction sequence 2:
(1) Cholic acid => Choloyl-CoA. ATP + Cholic acid + CoA <=> AMP + Diphosphate + Choloyl-CoA (R02794, EC 6.2.1.7). Catalysed by solute carrier family 27 (fatty acid transporter), member 5: SLC27A5 (103304167).
(2) Choloyl-CoA => Taurocholate. Choloyl-CoA + Taurine <=> CoA + Taurocholate (R03720, EC 2.3.1.65). Catalysed by bile acid-CoA:amino acid N-acyltransferase: BAAT (103286385).
(3) From the product of step 1: Choloyl-CoA => Glycocholate. Choloyl-CoA + Glycine <=> CoA + Glycocholate (R03718, EC 2.3.1.65). Catalysed by bile acid-CoA:amino acid N-acyltransferase: BAAT.

Reaction sequence 3 (genes listed for only part of it):
(1) Cholesterol => 7alpha-Hydroxycholesterol. Cholesterol + Oxygen + [Reduced NADPH---hemoprotein reductase] <=> 7alpha-Hydroxycholesterol + [Oxidized NADPH---hemoprotein reductase] + H2O (R01463, EC 1.14.14.23). Catalysed by cholesterol 7alpha-monooxygenase: 103287617.
(2) 7alpha-Hydroxycholesterol => 7alpha-Hydroxycholest-4-en-3-one. Reaction R04263. No gene is listed for this step.
(3) 7alpha-Hydroxycholest-4-en-3-one => 4-Cholesten-7alpha,12alpha-diol-3-one. 7alpha-Hydroxycholest-4-en-3-one + [Reduced NADPH---hemoprotein reductase] + Oxygen <=> 4-Cholesten-7alpha,12alpha-diol-3-one + [Oxidized NADPH---hemoprotein reductase] + H2O (R04826, EC 1.14.14.139). Catalysed by sterol 12-alpha-hydroxylase: 103300174.
(4) 4-Cholesten-7alpha,12alpha-diol-3-one => 7alpha,12alpha-Dihydroxy-5beta-cholestan-3-one. 7alpha,12alpha-Dihydroxy-5beta-cholestan-3-one + NADP+ <=> 4-Cholesten-7alpha,12alpha-diol-3-one + NADPH + H+ (R04823, EC 1.3.1.3). Catalysed by 3-oxo-5-beta-steroid 4-dehydrogenase: 103294105, AKR1D1 (129151490).
(5) 7alpha,12alpha-Dihydroxy-5beta-cholestan-3-one => 3alpha,7alpha,12alpha-Trihydroxy-5beta-cholestane. Reaction R04824 or R04825. No gene is listed for this step.
(6) 3alpha,7alpha,12alpha-Trihydroxy-5beta-cholestane => 3alpha,7alpha,12alpha,26-Tetrahydroxy-5beta-cholestane. 3alpha,7alpha,12alpha-Trihydroxy-5beta-cholestane + Oxygen + 2 H+ + 2 Reduced adrenal ferredoxin <=> 3alpha,7alpha,12alpha,26-Tetrahydroxy-5beta-cholestane + H2O + 2 Oxidized adrenal ferredoxin (R04807, EC 1.14.15.15). Catalysed by cholestanetriol 26-monooxygenase: 103289402.
(7) 3alpha,7alpha,12alpha,26-Tetrahydroxy-5beta-cholestane <=> 3alpha,7alpha,12alpha-Trihydroxy-5beta-cholestan-26-al (R08759, EC 1.14.15.15). Catalysed by cholestanetriol 26-monooxygenase: 103289402.
(8) 3alpha,7alpha,12alpha-Trihydroxy-5beta-cholestan-26-al => 3alpha,7alpha,12alpha-Trihydroxy-5beta-cholestanoate. 3alpha,7alpha,12alpha-Trihydroxy-5beta-cholestan-26-al + Oxygen + 2 H+ + 2 Reduced adrenal ferredoxin <=> 3alpha,7alpha,12alpha-Trihydroxy-5beta-cholestanoate + H2O + 2 Oxidized adrenal ferredoxin (R08761, EC 1.14.15.15). Catalysed by cholestanetriol 26-monooxygenase: 103289402.
(9) 3alpha,7alpha,12alpha-Trihydroxy-5beta-cholestanoate => (25R)-3alpha,7alpha,12alpha-Trihydroxy-5beta-cholestan-26-oyl-CoA. 3alpha,7alpha,12alpha-Trihydroxy-5beta-cholestanoate + ATP + CoA <=> (25R)-3alpha,7alpha,12alpha-Trihydroxy-5beta-cholestan-26-oyl-CoA + AMP + Diphosphate (R08733, EC 6.2.1.7). Catalysed by solute carrier family 27 (fatty acid transporter), member 5: SLC27A5.
(10) (25R)-3alpha,7alpha,12alpha-Trihydroxy-5beta-cholestan-26-oyl-CoA <=> (25S)-3alpha,7alpha,12alpha-Trihydroxy-5beta-cholestan-26-oyl-CoA (R08734, EC 5.1.99.4). Catalysed by alpha-methylacyl-CoA racemase: AMACR (103298097), 103301596.
(11) (25S)-3alpha,7alpha,12alpha-Trihydroxy-5beta-cholestan-26-oyl-CoA => (24E)-3alpha,7alpha,12alpha-Trihydroxy-5beta-cholest-24-enoyl-CoA. Reaction R08735 (ACOX2), as in step 1 of reaction sequence 1.
(12) (24E)-3alpha,7alpha,12alpha-Trihydroxy-5beta-cholest-24-enoyl-CoA => (24R,25R)-3alpha,7alpha,12alpha,24-Tetrahydroxy-5beta-cholestanoyl-CoA. Reaction R04813 (HSD17B4), as in step 2 of reaction sequence 1.
(13) (24R,25R)-3alpha,7alpha,12alpha,24-Tetrahydroxy-5beta-cholestanoyl-CoA => 3alpha,7alpha,12alpha-Trihydroxy-5beta-24-oxocholestanoyl-CoA. Reaction R04812 (HSD17B4), as in step 3 of reaction sequence 1.
(14) 3alpha,7alpha,12alpha-Trihydroxy-5beta-24-oxocholestanoyl-CoA => Choloyl-CoA. Reaction R03719 (SCP2), as in step 4 of reaction sequence 1.
(15) Choloyl-CoA => Cholic acid. Choloyl-CoA + H2O <=> Cholic acid + CoA (R07296, EC 3.1.2.27). Catalysed by bile acid-CoA:amino acid N-acyltransferase: BAAT; acyl-CoA thioesterase 8: ACOT8 (103301841).
(16) From the product of step 2: 7alpha-Hydroxycholest-4-en-3-one => 7alpha-Hydroxy-5beta-cholestan-3-one. 7alpha-Hydroxy-5beta-cholestan-3-one + NADP+ <=> 7alpha-Hydroxycholest-4-en-3-one + NADPH + H+ (R04817, EC 1.3.1.3). Catalysed by 3-oxo-5-beta-steroid 4-dehydrogenase: 103294105, AKR1D1.
(17) 7alpha-Hydroxy-5beta-cholestan-3-one => 3alpha,7alpha-Dihydroxy-5beta-cholestane. Reaction R04818 or R04819. No gene is listed for this step.
(18) 3alpha,7alpha-Dihydroxy-5beta-cholestane => 3alpha,7alpha,26-Trihydroxy-5beta-cholestane. 3alpha,7alpha-Dihydroxy-5beta-cholestane + Oxygen + 2 H+ + 2 Reduced adrenal ferredoxin <=> 3alpha,7alpha,26-Trihydroxy-5beta-cholestane + H2O + 2 Oxidized adrenal ferredoxin (R04806, EC 1.14.15.15). Catalysed by cholestanetriol 26-monooxygenase: 103289402.
(19) 3alpha,7alpha,26-Trihydroxy-5beta-cholestane <=> 3alpha,7alpha-Dihydroxy-5beta-cholestan-26-al (R08758, EC 1.14.15.15). Catalysed by cholestanetriol 26-monooxygenase: 103289402.
(20) 3alpha,7alpha-Dihydroxy-5beta-cholestan-26-al => 3alpha,7alpha-Dihydroxy-5beta-cholestanate. 3alpha,7alpha-Dihydroxy-5beta-cholestan-26-al + Oxygen + 2 H+ + 2 Reduced adrenal ferredoxin <=> 3alpha,7alpha-Dihydroxy-5beta-cholestanate + H2O + 2 Oxidized adrenal ferredoxin (R08760, EC 1.14.15.15). Catalysed by cholestanetriol 26-monooxygenase: 103289402.
(21) 3alpha,7alpha-Dihydroxy-5beta-cholestanate => (25R)-3alpha,7alpha-Dihydroxy-5beta-cholestanoyl-CoA. 3alpha,7alpha-Dihydroxy-5beta-cholestanate + ATP + CoA <=> (25R)-3alpha,7alpha-Dihydroxy-5beta-cholestanoyl-CoA + AMP + Diphosphate (R08738, EC 6.2.1.7). Catalysed by solute carrier family 27 (fatty acid transporter), member 5: SLC27A5.
(22) (25R)-3alpha,7alpha-Dihydroxy-5beta-cholestanoyl-CoA <=> (25S)-3alpha,7alpha-Dihydroxy-5beta-cholestanoyl-CoA (R08739, EC 5.1.99.4). Catalysed by alpha-methylacyl-CoA racemase: AMACR, 103301596.
(23) (25S)-3alpha,7alpha-Dihydroxy-5beta-cholestanoyl-CoA => (24E)-3alpha,7alpha-Dihydroxy-5beta-cholest-24-enoyl-CoA. Reaction R08740 (ACOX2), as in step 5 of reaction sequence 1.
(24) (24E)-3alpha,7alpha-Dihydroxy-5beta-cholest-24-enoyl-CoA => (24R,25R)-3alpha,7alpha,24-Trihydroxy-5beta-cholestanoyl-CoA. Reaction R04809 (HSD17B4), as in step 6 of reaction sequence 1.
(25) (24R,25R)-3alpha,7alpha,24-Trihydroxy-5beta-cholestanoyl-CoA => 3alpha,7alpha-Dihydroxy-5beta-24-oxocholestanoyl-CoA. Reaction R04810 (HSD17B4), as in step 7 of reaction sequence 1.
(26) 3alpha,7alpha-Dihydroxy-5beta-24-oxocholestanoyl-CoA => Chenodeoxycholoyl-CoA. Reaction R04811 (SCP2), as in step 8 of reaction sequence 1.
(27) Chenodeoxycholoyl-CoA => Chenodeoxycholate. Chenodeoxycholate + CoA <=> Chenodeoxycholoyl-CoA + H2O (R03974, EC 3.1.2.27). Catalysed by bile acid-CoA:amino acid N-acyltransferase: BAAT; acyl-CoA thioesterase 8: ACOT8.

Further reactions:
* Cholesterol => Cerebrosterol. Cholesterol + [Reduced NADPH---hemoprotein reductase] + Oxygen <=> Cerebrosterol + [Oxidized NADPH---hemoprotein reductase] + H2O (R07207, EC 1.14.14.25). Catalysed by cholesterol 24-hydroxylase: 103298044.
* Cerebrosterol => (24S)-Cholest-5-ene-3beta,7alpha,24-triol. Cerebrosterol + [Reduced NADPH---hemoprotein reductase] + Oxygen <=> (24S)-Cholest-5-ene-3beta,7alpha,24-triol + [Oxidized NADPH---hemoprotein reductase] + H2O (R07208, EC 1.14.14.26). Catalysed by 24-hydroxycholesterol 7alpha-hydroxylase: 103296608.
* Cholesterol => 25-Hydroxycholesterol. Cholesterol + Reduced acceptor + Oxygen <=> 25-Hydroxycholesterol + Acceptor + H2O (R07218, EC 1.14.99.38). Catalysed by cholesterol 25-hydroxylase: CH25H (103296385).
* 25-Hydroxycholesterol => Cholest-5-ene-3beta,7alpha,25-triol. 25-Hydroxycholesterol + [Reduced NADPH---hemoprotein reductase] + Oxygen <=> Cholest-5-ene-3beta,7alpha,25-triol + [Oxidized NADPH---hemoprotein reductase] + H2O (R07209, EC 1.14.14.29). Catalysed by 25/26-hydroxycholesterol 7alpha-hydroxylase: 103294001.
* Cholesterol => Cholest-5-ene-3beta,26-diol. Cholesterol + Oxygen + 2 H+ + 2 Reduced adrenal ferredoxin <=> Cholest-5-ene-3beta,26-diol + H2O + 2 Oxidized adrenal ferredoxin (R08505, EC 1.14.15.15). Catalysed by cholestanetriol 26-monooxygenase: 103289402.
* Cholest-5-ene-3beta,26-diol => 7alpha,27-Dihydroxycholesterol. Cholest-5-ene-3beta,26-diol + [Reduced NADPH---hemoprotein reductase] + Oxygen <=> 7alpha,27-Dihydroxycholesterol + [Oxidized NADPH---hemoprotein reductase] + H2O (R07372, EC 1.14.14.23, 1.14.14.29). Catalysed by cholesterol 7alpha-monooxygenase: 103287617; 25/26-hydroxycholesterol 7alpha-hydroxylase: 103294001.
* 3beta-Hydroxy-5-cholestenoate => 3beta,7alpha-Dihydroxy-5-cholestenoate. 3beta-Hydroxy-5-cholestenoate + Oxygen + NADPH + H+ <=> 3beta,7alpha-Dihydroxy-5-cholestenoate + NADP+ + H2O (R08727, EC 1.14.14.29). Catalysed by 25/26-hydroxycholesterol 7alpha-hydroxylase: 103294001.
* 3alpha,7alpha-Dihydroxy-5beta-cholestane => 3alpha,7alpha,12alpha-Trihydroxy-5beta-cholestane. 3alpha,7alpha-Dihydroxy-5beta-cholestane + [Reduced NADPH---hemoprotein reductase] + Oxygen <=> 3alpha,7alpha,12alpha-Trihydroxy-5beta-cholestane + [Oxidized NADPH---hemoprotein reductase] + H2O (R07204, EC 1.14.14.139). Catalysed by sterol 12-alpha-hydroxylase: 103300174.
* Glycine + Chenodeoxycholoyl-CoA => Glycochenodeoxycholate. Chenodeoxycholoyl-CoA + Glycine <=> Glycochenodeoxycholate + CoA (R08744, EC 2.3.1.65). Catalysed by bile acid-CoA:amino acid N-acyltransferase: BAAT.
* Chenodeoxycholate => Chenodeoxycholoyl-CoA. Chenodeoxycholoyl-CoA + AMP + Diphosphate <=> Chenodeoxycholate + CoA + ATP (R08743, EC 6.2.1.7). Catalysed by solute carrier family 27 (fatty acid transporter), member 5: SLC27A5.
* Taurine + Chenodeoxycholoyl-CoA => Taurochenodeoxycholate. Chenodeoxycholoyl-CoA + Taurine <=> Taurochenodeoxycholate + CoA (R08745, EC 2.3.1.65). Catalysed by bile acid-CoA:amino acid N-acyltransferase: BAAT.

Compounds on the reference map, across all species:
Glycine; Cholesterol; Taurine; Cholic acid; 3alpha,7alpha,12alpha-Trihydroxy-5beta-cholestan-26-al; Choloyl-CoA; Glycocholate; Chenodeoxycholate; 7alpha-Hydroxycholesterol; 3alpha,7alpha-Dihydroxy-5beta-cholestanate; 3alpha,7alpha,12alpha-Trihydroxy-5beta-cholestanoate; Taurocholate; Chenodeoxycholoyl-CoA; 3alpha,7alpha,26-Trihydroxy-5beta-cholestane; 3alpha,7alpha-Dihydroxy-5beta-cholestan-26-al; 3alpha,7alpha,12alpha,26-Tetrahydroxy-5beta-cholestane; (24E)-3alpha,7alpha-Dihydroxy-5beta-cholest-24-enoyl-CoA; (24R,25R)-3alpha,7alpha,24-Trihydroxy-5beta-cholestanoyl-CoA; 3alpha,7alpha-Dihydroxy-5beta-24-oxocholestanoyl-CoA; 7alpha-Hydroxy-5beta-cholestan-3-one; 3alpha,7alpha-Dihydroxy-5beta-cholestane; 7alpha,12alpha-Dihydroxy-5beta-cholestan-3-one; 3alpha,7alpha,12alpha-Trihydroxy-5beta-cholestane; 7alpha-Hydroxycholest-4-en-3-one; (24E)-3alpha,7alpha,12alpha-Trihydroxy-5beta-cholest-24-enoyl-CoA; Taurochenodeoxycholate; Glycochenodeoxycholate; 3alpha,7alpha,12alpha-Trihydroxy-5beta-24-oxocholestanoyl-CoA; 5beta-Cyprinolsulfate; 7alpha,27-Dihydroxycholesterol; Cerebrosterol; (24S)-Cholest-5-ene-3beta,7alpha,24-triol; 25-Hydroxycholesterol; Cholest-5-ene-3beta,7alpha,25-triol; Cholest-5-ene-3beta,26-diol; (25R)-3alpha,7alpha,12alpha-Trihydroxy-5beta-cholestan-26-oyl-CoA; (24R,25R)-3alpha,7alpha,12alpha,24-Tetrahydroxy-5beta-cholestanoyl-CoA; 7alpha,24-Dihydroxy-4-cholesten-3-one; 7alpha,25-Dihydroxy-4-cholesten-3-one; 3beta-Hydroxy-5-cholestenoate; 3beta,7alpha-Dihydroxy-5-cholestenoate; 7alpha,26-Dihydroxy-4-cholesten-3-one; 7alpha-Hydroxy-3-oxo-4-cholestenoate; 4-Cholesten-7alpha,12alpha-diol-3-one; (25S)-3alpha,7alpha,12alpha-Trihydroxy-5beta-cholestan-26-oyl-CoA; (25R)-3alpha,7alpha-Dihydroxy-5beta-cholestanoyl-CoA; (25S)-3alpha,7alpha-Dihydroxy-5beta-cholestanoyl-CoA

Name of this pathway: Primary bile acid biosynthesis - Eptesicus fuscus (big brown bat)
KEGG pathway efus00120
Class: Metabolism > Lipid metabolism

Bile acids are steroid carboxylic acids derived from cholesterol in vertebrates. The primary bile acids, cholic acid and chenodeoxycholic acid, are synthesized in the liver and conjugated with taurine or glycine before secretion via bile into the intestine. The conversion from cholesterol to cholic and chenodeoxycholic acids involves four steps: 1) the initiation of synthesis by 7alpha-hydroxylation of sterol precursors, 2) further modifications to the ring structures, 3) side-chain oxidation and shortening (cleavage) by three carbons, and 4) conjugation of the bile acid with taurine or glycine.

Modules complete in this genome:
* Conjugated bile acid biosynthesis, cholate => taurocholate/glycocholate (M00106)
* beta-Oxidation, peroxisome, tri/dihydroxycholestanoyl-CoA => choloyl/chenodeoxycholoyl-CoA (M00862)

Related pathways:
* Steroid biosynthesis
